2841596.3 (emmamglass/ProbioticsAndWomensHealth): Valine, leucine and isoleucine biosynthesis
Organism: Hallella faecis
17 reactions and 9 genes.
The model file names no subsystems; reactions are grouped by the subsystem or pathway that their identifiers have in BiGG, VMH, KEGG or MetaCyc, so a group may be only a fragment of its pathway.
Identifiers like pdt:Prede_0773 are KEGG genes, often of other species, which seem to stand in for this genome's matching genes.

reaction | equation | compartment | EC | gene rule | PMID
rxn37956_c: (2R,3S)-3-isopropylmalate:NAD+ oxidoreductase | 3-Isopropylmalate + NAD <-> 2-isopropyl-3-oxosuccinate + NADH + H+ | cytosol | 1.1.1.85 | pdt:Prede_0773 | -
rxn31994_c: (R)-citramalate synthase | H2O + Pyruvate + Acetyl-CoA -> D-Citramalate + CoA + H+ | cytosol | 2.3.1.182 | pdt:Prede_0774 | -
rxn32196_c: (R)-2-Methylmalate Hydro-Lyase | D-Citramalate <-> H2O + Citraconate | cytosol | 4.2.1.35 | pdt:Prede_0776 or pdt:Prede_0775 | -
rxn33387_c: 2-methylmaleate hydratase | Citraconate + H2O <-> D-erythro-3-Methylmalate | cytosol | - | pdt:Prede_0776 or pdt:Prede_0775 | -
rxn32091_c: (2R,3S)-3-methylmalate:NAD+ oxidoreductase | D-erythro-3-Methylmalate + NAD -> 2-Oxobutyrate + NADH + CO2 | cytosol | 1.1.1.85 | pdt:Prede_0773 | -
rxn27667_c: Acetolactate Synthase | Pyruvate + H+ + 2-Oxobutyrate <-> CO2 + 2-Aceto-2-hydroxybutanoate | cytosol | 2.2.1.6 | pdt:Prede_0815 or pdt:Prede_0816 | -
rxn32798_c: (S)-2-Aceto-2-hydroxybutanoate:NADP+ oxidoreductase (isomerizing) | 2-Aceto-2-hydroxybutanoate <-> (R)-3-Hydroxy-3-methyl-2-oxopentanoate | cytosol | 1.1.1.86, 5.4.99.3 | pdt:Prede_0813 | -
rxn31982_c: (R)-2,3-Dihydroxy-3-methylpentanoate:NADP+ oxidoreductase | NADP + 2,3-Dihydroxy-3-methylvalerate <-> NADPH + H+ + (R)-3-Hydroxy-3-methyl-2-oxopentanoate | cytosol | 1.1.1.86 | pdt:Prede_0813 | -
rxn27818_c: Dihydroxy-Acid Dehydratase | 2,3-Dihydroxy-3-methylvalerate -> H2O + 3MOP | cytosol | 4.2.1.9 | pdt:Prede_0817 | -
rxn30334_c: (S)-2-acetolactate pyruvate-lyase (carboxylating) | 2 Pyruvate + H+ -> CO2 + (2S)-2-hydroxy-2-methyl-3-oxobutanoate | cytosol | 2.2.1.6, 4.1.3.18 | pdt:Prede_0815 or pdt:Prede_0816 | -
rxn35351_c: (R)-2,3-Dihydroxy-3-methylbutanoate:NADP+ oxidoreductase (isomerizing) | NADPH + H+ + (2S)-2-hydroxy-2-methyl-3-oxobutanoate <-> NADP + (2R)-2,3-dihydroxy-3-methylbutanoate | cytosol | 1.1.1.86 | pdt:Prede_0813 | -
rxn35527_c: (R)-2,3-Dihydroxy-3-methylbutanoate hydro-lyase | (2R)-2,3-dihydroxy-3-methylbutanoate -> H2O + 3-Methyl-2-oxobutanoate | cytosol | 4.2.1.9 | pdt:Prede_0817 | -
rxn30151_c: 2-Isopropylmalate Synthase | H2O + Acetyl-CoA + 3-Methyl-2-oxobutanoate -> CoA + H+ + 2-Isopropylmalate | cytosol | 2.3.3.13, 4.1.3.12 | pdt:Prede_0777 | -
rxn27543_c: Isopropylmalate Isomerase | 2-Isopropylmalate <-> 2-Isopropylmaleate + H2O | cytosol | 4.2.1.33 | pdt:Prede_0776 or pdt:Prede_0775 | -
rxn33015_c: Isopropylmalate Isomerase | 3-Isopropylmalate <-> H2O + 2-Isopropylmaleate | cytosol | 4.2.1.33 | pdt:Prede_0776 or pdt:Prede_0775 | -
rxn32500_c: (S)-2-Acetolactate methylmutase | (2S)-2-hydroxy-2-methyl-3-oxobutanoate <-> 2-Oxo-3-hydroxyisovalerate | cytosol | 1.1.1.86, 5.4.99.3 | pdt:Prede_0813 | -
rxn31783_c: (R)-2,3-Dihydroxy-3-methylbutanoate:NADP+ oxidoreductase | NADP + 2,3-Dihydroxy-isovalerate <-> NADPH + H+ + 2-Oxo-3-hydroxyisovalerate | cytosol | 1.1.1.86 | pdt:Prede_0813 | -